not assigned > no ontology > AT hook motif-containing protein
Physcomitrium patens, MapMan bin assignment (MapMan 3, cosmoss V1.6)

Identifier: 35.1.7
Parent bin: not assigned > no ontology

Genes assigned to this bin (7):
Pp1s28_226V6.1, Pp1s45_204V6.1, Pp1s485_11V6.1, Pp1s58_127V6.1, Pp1s58_127V6.2, Pp1s79_150V6.1, Pp1s7_185V6.1
